A KEGG organism pathway
Organism: Flavobacterium panici (Prokaryotes > Bacteria > Bacteroidota > Flavobacterium)
Projected from a reference pathway through KEGG orthologs, so not all of it need apply to this organism.

[Reactions]
  Homogentisate => 4-Maleylacetoacetate. Homogentisate + Oxygen <=> 4-Maleylacetoacetate (R02519, EC 1.13.11.5). Catalysed by homogentisate 1,2-dioxygenase: NLJ00_04020.
  4-Fumarylacetoacetate => Fumarate + Acetoacetate. Acetoacetate + Fumarate <=> 4-Fumarylacetoacetate + H2O (R01364, EC 3.7.1.2). Catalysed by fumarylacetoacetase: fahA (NLJ00_15880).

This pathway is Styrene degradation - Flavobacterium panici.
KEGG pathway fpb00643
Class: Metabolism > Xenobiotics biodegradation and metabolism
